Tetrahydrofolate interconversion in Kushneria konosiri

Class: One-carbon metabolism. Proteins placed by automatic annotation (unreviewed entries).

Member: glycine hydroxymethyltransferase (EC 2.1.2.1). Genes: glyA (B9G99_01705, A0A2Z2H3Q5), glyA (B9G99_08135, A0A2Z2H624), glyA (B9G99_06205, A0A2Z2HAS5)
  (6R)-5,10-methylene-5,6,7,8-tetrahydrofolate + glycine + H2O = (6S)-5,6,7,8-tetrahydrofolate + L-serine [RHEA:15481]
Member: methylenetetrahydrofolate reductase (NADH) (EC 1.5.1.54); methylenetetrahydrofolate reductase [NAD(P)H] (EC 1.5.1.20). Genes: B9G99_04235 (A0A2Z2H4G2)
  (6S)-5-methyl-5,6,7,8-tetrahydrofolate + NAD(+) = (6R)-5,10-methylene-5,6,7,8-tetrahydrofolate + NADH + H(+) [RHEA:19821]
Member: methenyltetrahydrofolate cyclohydrolase (EC 3.5.4.9); methylenetetrahydrofolate dehydrogenase (NADP(+)) (EC 1.5.1.5). Genes: folD (B9G99_14285, A0A2Z2HK19)
  (6R)-5,10-methenyltetrahydrofolate + H2O = (6R)-10-formyltetrahydrofolate + H(+) [RHEA:23700]
  (6R)-5,10-methylene-5,6,7,8-tetrahydrofolate + NADP(+) = (6R)-5,10-methenyltetrahydrofolate + NADPH [RHEA:22812]
